Cell cycle organisation > organelle division > plastid division > FtsZ prokaryotic-tubulin filaments > component FtsZ2
Lupinus albus, MapMan bin assignment (PLAZA 5.0)

Identifier: 13.6.1.1.2
Parent bin: Cell cycle organisation > organelle division > plastid division > FtsZ prokaryotic-tubulin filaments

Genes assigned to this bin (3):
- Lalb_Chr01g0018171
- Lalb_Chr20g0111751
- Lalb_Chr25g0288341
